Fatty acid biosynthesis in Penicillium chrysogenum
Subsystem of Penicillium chrysogenum genome-scale model (ModelSEED/ModelSEEDDatabase), a genome-scale metabolic model of Penicillium chrysogenum. It holds 8 reactions.

reaction | equation | compartment | EC | gene rule | PMID
r0821: butanoyl-CoA:oxygen 2-oxidoreductase | crotonoyl-CoA + FADH2 → butyryl-CoA + FAD | mitochondria | 1.3.99.2 | - | -
r0822: biotin-carboxyl-carrier-protein:carbon-dioxide ligase (ADP-forming) | ATP + CO2 + H2O + holo-[carboxylase] → ADP + carboxybiotin-carboxyl-carrier protein + phosphate | cytosol | 6.3.4.14 | - | -
r0823: stearoyl-CoA 9-desaturase | NADH + O2 + stearoyl-[acp] → 2 H2O + NAD(+) + octadecenoyl-[acp] | cytosol | 1.14.19.1 | - | -
r0825: oleate delta-12 desaturase | NADH + O2 + octadecenoyl-[acp] → 2 H2O + NAD(+) + octadecadienoyl-[acp] | cytosol | 1.14.19.3 | - | -
r0828: stearoyl-CoA 15-desaturase | NADH + O2 + octadecadienoyl-[acp] → 2 H2O + NAD(+) + octadecatrienoyl-[acp] | cytosol | 1.14.19.- | - | -
r0824: stearoyl-CoA 9-desaturase | heptadecanoyl-[acp] + NADH + O2 → 2 H2O + heptadecenoyl-[acp] + NAD(+) | cytosol | 1.14.19.1 | - | -
r0826: stearoyl-CoA 9-desaturase | NADH + O2 + palmitoyl-[acp] → 2 H2O + hexadecenoyl-[acp] + NAD(+) | cytosol | 1.14.19.1 | - | -
r0827: oleate delta-12 desaturase | hexadecenoyl-[acp] + NADH + O2 → 2 H2O + hexadecadienoyl-[acp] + NAD(+) | cytosol | 1.14.19.3 | - | -